A pathway in Equus caballus.

How the pathway is wired (the order is not curated; it follows the arrows of the diagram):
1. 5'; 5'; 3'; 3'; Pol II -> 5'; 5'; 3'; 3' (catalysed by Cul4-CSA complex (ERCC6:RBX1:CUL4A:CUL4B:ERCC8:DDB1 (CYB561A3) complex))
2. 5'; 5'; 3'; 3' -> 5'; 5'; 3'; 3' (catalysed by ERCC5:XPA:RPA1:RPA2:RPA3 complex, Transcription factor II H (GTF2H5:GTF2H4:CDK7:MNAT1:CCNH:ERCC2:ERCC3:GTF2H1:GTF2H2 (LOC100073305):GTF2H3 complex))
3. 5'; 5'; 3'; 3' -> 5'; 5'; 3'; 3' (catalysed by ERCC1:ERCC4 complex)
4. 5'; 5'; 3'; 3' -> 5'; 5'; 3' + 3' (catalysed by POLE:POLE2:POLE3:POLE4 complex, POLD1:POLD2:POLD3:POLD4 complex; promoted by PCNA:RFC1:RFC2:RFC3:RFC4:RFC5 complex)
5. 5'; 5'; 3' -> 5'; 5'; 3'; 3' (catalysed by LIG1)
6. 5'; 5'; 3'; 3' -> 5'; 5'; 3'; 3' (catalysed by Cul4-DDB complex (RBX1:CUL4A:CUL4B:DDB2:DDB1 (CYB561A3) complex), XPC complex (XPC:RAD23A:RAD23B:CETN2 complex))

Members (43): ERCC6, GTF2H5, GTF2H4, POLD1, RBX1, CUL4A, CUL4B, ERCC8, CYB561A3, ERCC5, XPA, RPA1, CDK7, MNAT1, CCNH, ERCC2, ERCC3, GTF2H1, LOC100073305, GTF2H3, ERCC1, ERCC4, POLD2, POLD3, POLD4, POLE, POLE2, POLE3, POLE4, PCNA, RFC1, RFC2, RFC3, RFC4, RFC5, LIG1, DDB2, XPC, RAD23A, RAD23B, CETN2, RPA2, RPA3

This is the pathway: Nucleotide excision repair
Equus caballus pathway, WikiPathways WP4753
This pathway was inferred from Homo sapiens pathway WP4753.gpml (WP4753_r136568) with a 100.0% conversion rate.
Classified as: nucleotide excision repair pathway; DNA repair pathway

Nucleotide excision repair is a DNA repair mechanism that repairs DNA damaged by UV radiation. 
This type of damage produces bulky distortions in the shape of DNA double helix due to the addition of DNA adducts, mostly thymine dimers and 6,4-photoproducts.

Recognition of distortions leads to the removal of a short single-stranded DNA segment that includes the lesion, creating a single-strand gap in the DNA, which is subsequently filled in by DNA polymerase, which uses the undamaged strand as a template. NER can be divided into two subpathways (Global genomic NER and Transcription coupled NER) that differ only in their recognition of helix-distorting DNA damage. Nucleotide excision repair has more complexity in eukaryotes. 

Nucleotide excision repair (NER) is a particularly important DNA repair mechanism as evidenced by the severe human diseases that result from in-born genetic mutations of NER proteins including Xeroderma pigmentosum and Cockayne's syndrome.

This pathway was adapted from KEGG, REPAIRtoire and Wikipedia. The pathway layout is based on KEGG.

Diagram labels: Global genome repair; Transcription-coupled repair; Stalled polymerase; Damage recognition; DNA unwinding; Incision; Excision and DNA synthesis; Ligation
References:
- KEGG https://www.genome.jp/dbget-bin/www_bget?pathway+hsa03420. KEGG Pathway hsa03420
- Nucleotide excision repair REPAIRtoire. URL https://repairtoire.genesilico.pl/Pathway/2/